L-histidine biosynthesis in Actinobacillus lignieresii

Class: Amino-acid biosynthesis. Proteins placed by automatic annotation (unreviewed entries).

Sub-pathway: L-histidine from 5-phospho-alpha-D-ribose 1-diphosphate
Step 1 of 9: ATP phosphoribosyltransferase (EC 2.4.2.17). Genes: hisG (NCTC4191_02234, A0A380U559)
  1-(5-phospho-beta-D-ribosyl)-ATP + diphosphate = 5-phospho-alpha-D-ribose 1-diphosphate + ATP [RHEA:18473]
Step 3 of 9: phosphoribosyl-AMP cyclohydrolase (EC 3.5.4.19); phosphoribosyl-ATP diphosphatase (EC 3.6.1.31). Genes: hisI (NCTC4191_02244, A0A380U5P0)
  1-(5-phospho-beta-D-ribosyl)-5'-AMP + H2O = 1-(5-phospho-beta-D-ribosyl)-5-[(5-phospho-beta-D-ribosylamino)methylideneamino]imidazole-4-carboxamide [RHEA:20049]
  1-(5-phospho-beta-D-ribosyl)-ATP + H2O = 1-(5-phospho-beta-D-ribosyl)-5'-AMP + diphosphate + H(+) [RHEA:22828]
Step 4 of 9: 1-(5-phosphoribosyl)-5-[(5-phosphoribosylamino)methylideneamino]imidazole-4-carboxamide isomerase (EC 5.3.1.16). Genes: hisA (NCTC4191_02242, A0A380U6T1)
  1-(5-phospho-beta-D-ribosyl)-5-[(5-phospho-beta-D-ribosylamino)methylideneamino]imidazole-4-carboxamide = 5-[(5-phospho-1-deoxy-D-ribulos-1-ylimino)methylamino]-1-(5-phospho-beta-D-ribosyl)imidazole-4-carboxamide [RHEA:15469]
Step 5 of 9: imidazole glycerol-phosphate synthase (EC 4.3.2.10). Genes: hisF (NCTC4191_02243, A0A380U5C0)
  5-[(5-phospho-1-deoxy-D-ribulos-1-ylimino)methylamino]-1-(5-phospho-beta-D-ribosyl)imidazole-4-carboxamide + L-glutamine = D-erythro-1-(imidazol-4-yl)glycerol 3-phosphate + 5-amino-1-(5-phospho-beta-D-ribosyl)imidazole-4-carboxamide + L-glutamate + H(+) [RHEA:24793]
Step 5 of 9: imidazole glycerol-phosphate synthase (EC 4.3.2.10); glutaminase (EC 3.5.1.2). Genes: hisH (NCTC4191_02240, A0A380U550)
  5-[(5-phospho-1-deoxy-D-ribulos-1-ylimino)methylamino]-1-(5-phospho-beta-D-ribosyl)imidazole-4-carboxamide + L-glutamine = D-erythro-1-(imidazol-4-yl)glycerol 3-phosphate + 5-amino-1-(5-phospho-beta-D-ribosyl)imidazole-4-carboxamide + L-glutamate + H(+) [RHEA:24793]
  L-glutamine + H2O = L-glutamate + NH4(+) [RHEA:15889]
Step 6 of 9: imidazoleglycerol-phosphate dehydratase (EC 4.2.1.19); histidinol-phosphatase (EC 3.1.3.15). Genes: hisB (NCTC4191_02238, A0A380U568)
  D-erythro-1-(imidazol-4-yl)glycerol 3-phosphate = 3-(imidazol-4-yl)-2-oxopropyl phosphate + H2O [RHEA:11040]
  L-histidinol phosphate + H2O = L-histidinol + phosphate [RHEA:14465]
Step 7 of 9: histidinol-phosphate transaminase (EC 2.6.1.9). Genes: hisC1 (NCTC4191_00669, A0A380TVJ5), hisC2 (NCTC4191_02236, A0A380U535)
  L-histidinol phosphate + 2-oxoglutarate = 3-(imidazol-4-yl)-2-oxopropyl phosphate + L-glutamate [RHEA:23744]
Step 9 of 9: histidinol dehydrogenase (EC 1.1.1.23). Genes: hisD (NCTC4191_02235, A0A380U5M3)
  L-histidinol + 2 NAD(+) + H2O = L-histidine + 2 NADH + 3 H(+) [RHEA:20641]
